Pathway: Neuroactive ligand signaling - Acinonyx jubatus (cheetah)
KEGG pathway aju04082
Organism: Acinonyx jubatus (cheetah) (Eukaryotes > Animals > Mammals > Carnivora)
Genes are placed on KEGG's reference pathway by orthology. The organism may not use every step.
Class: Environmental Information Processing > Signaling molecules and interaction

## Interactions and regulation (reference wiring, genes placed by orthology)
- Key: -> activation, -| inhibition, => induced expression, =| repressed expression, --- binding, -+- dissociation, ..> indirect effect, -/- lost interaction, ... state change.
- L-Glutamate is linked to GRM1/GRM5, GRM2 group (GRM2, GRM3, GRM4, GRM6, GRM7, GRM8), GRIN3A group (GRIN3A, GRIN3B, GRIN1, GRIN2A, GRIN2B, GRIN2C, GRIN2D), GRIA1 group (GRIA1, GRIA2, GRIA3, GRIA4), GRIK1 group (GRIK1, GRIK2, GRIK3, GRIK4, GRIK5) and SLC1A1 group (SLC1A1, SLC1A2, SLC1A3, SLC1A6) (relation type not given)
- GRM1/GRM5 -> GNAQ; 106969924 [GNAS]/106969942 [GNAS]
- GNAQ -> PLCB2 group (PLCB2, PLCB4, PLCB1, PLCB3)
- PLCB2 group is linked to PRKCA/PRKCB/PRKCG via Diacylglycerol
- 106969924 [GNAS]/106969942 [GNAS] -> ADCY1 group (ADCY1, ADCY2, ADCY3, ADCY5, ADCY6, ADCY7, ADCY8, ADCY9, ADCY4)
- ADCY1 group is linked to PRKACB/PRKACA via 3',5'-Cyclic AMP
- GRM2 group -> GNB5 group (GNB5, GNAI3, GNAI1, GNAO1, GNB1, GNB2, GNB3, GNG3, GNG4, GNG5, GNG7, GNG10, GNG11, GNGT1, GNGT2, GNG13, GNG2, GNG12, GNG14, GNB4, GNG8, 113593204 [GNG3], 106970626 [GNG5])
- GNB5 group -| ADCY2 group (ADCY1, ADCY2, ADCY3, ADCY5, ADCY6, ADCY7, ADCY8, ADCY9, ADCY4, GABRR1)
- Calcium cation/Sodium cation is linked to GRIN3A group (relation type not given)
- Sodium cation is linked to GRIA1 group (relation type not given)
- L-Adrenaline/L-Noradrenaline is linked to ADRA1D/ADRA1B/ADRA1A, ADRB1/ADRB2, ADRA2A/ADRA2B/ADRA2C and SLC6A2 (relation type not given)
- ADRA1D/ADRA1B/ADRA1A -> GNA11/GNAQ
- GNA11/GNAQ -> PLCB2 group
- ADRA2A/ADRA2B/ADRA2C -> GNB5 group
- GNB5 group -| ADCY1 group
- ADRB1/ADRB2 -> 106969924 [GNAS]/106969942 [GNAS]
- L-Adrenaline/L-Noradrenaline is linked to SLC18A1/SLC18A2 (relation type not given)
- Sodium cation/Calcium cation is linked to GRIK1 group (relation type not given)
- Histamine is linked to HRH1, HRH2 and HRH3 (relation type not given)
- HRH3 -> GNB5 group
- HRH2 -> 106969924 [GNAS]/106969942 [GNAS]
- HRH1 -> GNA11/GNAQ
- Histamine is linked to SLC18A1/SLC18A2 (relation type not given)
- 4-Aminobutanoate is linked to GABBR2/GABBR1, GABRR1 group (GABRR1, GABRA5, GABRA4, GABRB3, GABRB1, GABRB2, GABRD, GABRE, GABRG2, GABRP, GABRQ) and SLC6A1 group (SLC6A1, SLC6A11, SLC6A12, SLC6A13) (relation type not given)
- GABBR2/GABBR1 -> GNB5 group
- Glycine is linked to GLRA1/GLRB/GLRA3 and SLC6A9 (relation type not given)
- Cl- is linked to GLRA1/GLRB/GLRA3 (relation type not given)
- 4-Aminobutanoate is linked to SLC32A1 (relation type not given)
- ATP/ADP/UTP is linked to P2RY1 group (P2RY1, P2RY2, P2RY4, P2RY6) (relation type not given)
- P2RY1 group -> GNA11/GNAQ
- Acetylcholine is linked to CHRM1/CHRM3/CHRM5, CHRM2/CHRM4 and CHRNA3 group (CHRNA3, CHRNA4, CHRNA7, CHRNB2, CHRNB4, CHRNA6) (relation type not given)
- CHRM2/CHRM4 -> GNB5 group
- CHRM1/CHRM3/CHRM5 -> GNA11/GNAQ
- Glycine is linked to SLC32A1 (relation type not given)
- ADP/UDP-glucose is linked to P2RY13/P2RY12/P2RY14 (relation type not given)
- P2RY13/P2RY12/P2RY14 -> GNB5 group
- ATP is linked to P2RX2 group (P2RX2, P2RX1, P2RX3, P2RX4, P2RX5, P2RX6, 128313782 [P2RX6]) (relation type not given)
- ATP is linked to ADORA1/ADORA3 (relation type not given)
- ADORA1/ADORA3 -> 106969924 [GNAS]/106969942 [GNAS]
- Adenosine is linked to ADORA2A/ADORA2B (relation type not given)
- ADORA2A/ADORA2B -> GNB5 group
- Sodium cation/Calcium cation is linked to P2RX2 group (relation type not given)
- ACHE is linked to CHAT via Choline
- CHAT is linked to SLC18A3 via Acetylcholine
- Sodium cation/Calcium cation is linked to CHRNA3 group (relation type not given)
- POMC -> MC3R/MC4R
- MC3R/MC4R -> 106969924 [GNAS]/106969942 [GNAS]
- ATP is linked to SLC17A9 (relation type not given)
- Dopamine is linked to DRD1, DRD5, DRD2/DRD3/DRD4 and SLC6A3 (relation type not given)
- DRD1 -> GNAQ
- DRD2/DRD3/DRD4 -> GNB5 group
- GNB5 group -| ADCY5
- DRD5 -> GNAL/106969924 [GNAS]/106969942 [GNAS]
- GNAL/106969924 [GNAS]/106969942 [GNAS] -> ADCY5
- ADCY5 is linked to PRKACB/PRKACA via 3',5'-Cyclic AMP
- Dopamine is linked to SLC18A1/SLC18A2 (relation type not given)
- AGRP -| MC3R/MC4R
- POMC -> OPRD1 group (OPRD1, OPRK1, OPRL1, OPRM1)
- OPRD1 group -> GNB5 group
- PDYN -> OPRD1 group
- PENK -> OPRD1 group
- TAC4/TAC1 -> TACR1
- TACR1 -> GNA11/GNAQ
- Serotonin is linked to HTR2A/HTR2C/HTR2B, HTR4/HTR6/HTR7, HTR1A group (HTR1A, HTR1B, HTR1E, HTR1D, HTR1F, HTR5A, 113598260 [HTR5]), HTR3A group (HTR3A, HTR3B, HTR3D, 106983792 [HTR3], 106983794 [HTR3], 106983797 [HTR3]) and SLC6A4 (relation type not given)
- HTR1A group -> GNB5 group
- HTR4/HTR6/HTR7 -> 106969924 [GNAS]/106969942 [GNAS]
- HTR2A/HTR2C/HTR2B -> GNA11/GNAQ
- TAC1 -> TACR2
- TACR2 -> GNA11/GNAQ
- TAC3 -> TACR3
- TACR3 -> GNA11/GNAQ
- Sodium cation is linked to HTR3A group (relation type not given)
- Serotonin is linked to SLC18A1/SLC18A2 (relation type not given)

## Genes
- CHAT (106989815): choline O-acetyltransferase [K00623; EC 2.3.1.6]
- ACHE (106974601): acetylcholinesterase isoform X2 [K01049; EC 3.1.1.7]
- PRKCA (106975306): protein kinase C alpha type isoform X1 [K02677; EC 2.7.11.13]
- CHRM1 (106981762): muscarinic acetylcholine receptor M1 [K04129]
- CHRM2 (106975696): muscarinic acetylcholine receptor M2 [K04130]
- CHRM3 (106982521): muscarinic acetylcholine receptor M3 [K04131]
- CHRM4 (106978068): muscarinic acetylcholine receptor M4 [K04132]
- CHRM5 (106969890): muscarinic acetylcholine receptor M5 [K04133]
- ADRA1A (106966540): alpha-1A adrenergic receptor isoform X2 [K04135]
- ADRA1B (106967619): alpha-1B adrenergic receptor [K04136]
- ADRA1D (106980152): alpha-1D adrenergic receptor [K04137]
- ADRA2A (106984750): alpha-2A adrenergic receptor [K04138]
- ADRA2B (106976045): alpha-2B adrenergic receptor [K04139]
- ADRA2C (106978827): alpha-2C adrenergic receptor [K04140]
- ADRB1 (113600301): beta-1 adrenergic receptor [K04141]
- ADRB2 (106981678): beta-2 adrenergic receptor [K04142]
- DRD1 (106975386): D(1A) dopamine receptor [K04144]
- DRD2 (106980600): D(2) dopamine receptor [K04145]
- DRD3 (106977772): D(3) dopamine receptor [K04146]
- DRD4 (113596787): D(4) dopamine receptor [K04147]
- HRH1 (106977139): histamine H1 receptor isoform X2 [K04149]
- HRH2 (106975388): histamine H2 receptor isoform X1 [K04150]
- HRH3 (113595707): histamine H3 receptor isoform X1 [K04151]
- HTR1A (106968882): 5-hydroxytryptamine receptor 1A [K04153]
- HTR1B (106969793): 5-hydroxytryptamine receptor 1B [K04153]
- HTR1E (106972532): 5-hydroxytryptamine receptor 1E [K04153]
- HTR1D (106977648): 5-hydroxytryptamine receptor 1D [K04153]
- HTR1F (113604790): 5-hydroxytryptamine receptor 1F [K04153]
- HTR2A (106972003): 5-hydroxytryptamine receptor 2A isoform X1 [K04157]
- HTR2C (106985374): 5-hydroxytryptamine receptor 2C isoform X1 [K04157]
- HTR2B (106989230): 5-hydroxytryptamine receptor 2B isoform X1 [K04157]
- HTR4 (106981675): 5-hydroxytryptamine receptor 4 isoform X1 [K04160]
- HTR5A (106975937): 5-hydroxytryptamine receptor 5A [K04161]
- 113598260: 5-hydroxytryptamine receptor 5B [K04161]
- HTR6 (106983381): 5-hydroxytryptamine receptor 6 [K04162]
- HTR7 (106965838): 5-hydroxytryptamine receptor 7 isoform X1 [K04163]
- MC3R (106970324): melanocortin receptor 3 [K04201]
- MC4R (106986994): melanocortin receptor 4 [K04202]
- OPRD1 (113599455): delta-type opioid receptor [K04213]
- OPRK1 (106974080): kappa-type opioid receptor [K04214]
- OPRM1 (106976253): mu-type opioid receptor [K04215]
- OPRL1 (106973714): nociceptin receptor isoform X1 [K04216]
- TACR1 (113603155): substance-P receptor [K04222]
- TACR2 (106967152): substance-K receptor [K04223]
- TACR3 (106984703): neuromedin-K receptor [K04224]
- ADORA1 (106971862): adenosine receptor A1 [K04265]
- ADORA2A (106979687): adenosine receptor A2a isoform X3 [K04266]
- ADORA2B (106981421): adenosine receptor A2b [K04267]
- ADORA3 (106969631): adenosine receptor A3 [K04268]
- P2RY2 (106970933): P2Y purinoceptor 2 [K04269]
- P2RY1 (106975191): P2Y purinoceptor 1 [K04270]
- P2RY4 (106982381): P2Y purinoceptor 4 [K04271]
- P2RY6 (113593757): P2Y purinoceptor 6 isoform X2 [K04272]
- P2RY12 (106975200): P2Y purinoceptor 12 [K04298]
- P2RY14 (106975199): P2Y purinoceptor 14 [K04299]
- PRKACB (106973352): cAMP-dependent protein kinase catalytic subunit beta isoform X1 [K04345; EC 2.7.11.11]
- PRKACA (106985791): cAMP-dependent protein kinase catalytic subunit alpha isoform X1 [K04345; EC 2.7.11.11]
- GNG12 (106985197): guanine nucleotide-binding protein G(I)/G(S)/G(O) subunit gamma-12 [K04347]
- GNG14 (113596552): putative guanine nucleotide-binding protein G(I)/G(S)/G(O) subunit gamma-14 isoform X3 [K04347]
- GNAO1 (106973284): guanine nucleotide-binding protein G(o) subunit alpha isoform X2 [K04534]
- GNB1 (106984654): guanine nucleotide-binding protein G(I)/G(S)/G(T) subunit beta-1 [K04536]
- GNB2 (106987417): guanine nucleotide-binding protein G(I)/G(S)/G(T) subunit beta-2 [K04537]
- GNB4 (106973885): guanine nucleotide-binding protein subunit beta-4 [K04538]
- GNB5 (106967264): guanine nucleotide-binding protein subunit beta-5 isoform X1 [K04539]
- GNG3 (106981725): guanine nucleotide-binding protein G(I)/G(S)/G(O) subunit gamma-3 [K04540]
- 113593204: guanine nucleotide-binding protein G(I)/G(S)/G(O) subunit gamma-3-like [K04540]
- GNG4 (106982557): guanine nucleotide-binding protein G(I)/G(S)/G(O) subunit gamma-4 isoform X3 [K04541]
- 106970626: LOW QUALITY PROTEIN: guanine nucleotide-binding protein G(I)/G(S)/G(O) subunit gamma-5 [K04542]
- GNG5 (106973348): guanine nucleotide-binding protein G(I)/G(S)/G(O) subunit gamma-5 [K04542]
- GNG7 (106989697): guanine nucleotide-binding protein G(I)/G(S)/G(O) subunit gamma-7 [K04543]
- GNG8 (113593434): guanine nucleotide-binding protein G(I)/G(S)/G(O) subunit gamma-8 [K04544]
- GNG10 (113592841): guanine nucleotide-binding protein G(I)/G(S)/G(O) subunit gamma-10 [K04545]
- GNG11 (106969997): guanine nucleotide-binding protein G(I)/G(S)/G(O) subunit gamma-11 [K04546]
- GNG13 (106977369): guanine nucleotide-binding protein G(I)/G(S)/G(O) subunit gamma-13 isoform X1 [K04547]
- GNGT1 (106969996): guanine nucleotide-binding protein G(T) subunit gamma-T1 [K04548]
- GNGT2 (106985188): guanine nucleotide-binding protein G(I)/G(S)/G(O) subunit gamma-T2 isoform X1 [K04549]
- GRM1 (106965803): metabotropic glutamate receptor 1 isoform X1 [K04603]
- GRM5 (106967780): LOW QUALITY PROTEIN: metabotropic glutamate receptor 5 [K04604]
- GRM2 (106987051): metabotropic glutamate receptor 2 isoform X6 [K04605]
- GRM3 (106971747): metabotropic glutamate receptor 3 isoform X1 [K04606]
- GRM4 (106976074): metabotropic glutamate receptor 4 isoform X1 [K04607]
- GRM6 (106970122): metabotropic glutamate receptor 6 [K04608]
- GRM7 (106984177): metabotropic glutamate receptor 7 isoform X1 [K04609]
- GRM8 (106986651): metabotropic glutamate receptor 8 isoform X1 [K04610]
- GABBR2 (106981245): gamma-aminobutyric acid type B receptor subunit 2 [K04615]
- GABBR1 (106984038): gamma-aminobutyric acid type B receptor subunit 1 isoform X1 [K04615]
- GNAI3 (106977809): guanine nucleotide-binding protein G(i) subunit alpha-3 [K04630]
- GNAI1 (106982494): guanine nucleotide-binding protein G(i) subunit alpha-1 [K04630]
- 106969924: neuroendocrine secretory protein 55 [K04632]
- 106969942: guanine nucleotide-binding protein G(s) subunit alpha isoform X1 [K04632]
- GNAL (106981474): guanine nucleotide-binding protein G(olf) subunit alpha [K04633]
- GNAQ (106975317): guanine nucleotide-binding protein G(q) subunit alpha [K04634]
- GNA11 (106982140): guanine nucleotide-binding protein subunit alpha-11 [K04635]
- CHRNA3 (106988467): neuronal acetylcholine receptor subunit alpha-3 [K04805]
- CHRNA4 (106973707): neuronal acetylcholine receptor subunit alpha-4 isoform X1 [K04806]
- CHRNA6 (106990018): neuronal acetylcholine receptor subunit alpha-6 isoform X1 [K04808]
- CHRNA7 (106967817): nicotinic acetylcholine receptor alpha-7 [K04809]
- CHRNB2 (106987239): neuronal acetylcholine receptor subunit beta-2 [K04813]
- CHRNB4 (113602003): neuronal acetylcholine receptor subunit beta-4 [K04815]
- HTR3A (106980587): 5-hydroxytryptamine receptor 3A [K04819]
- HTR3B (106980588): LOW QUALITY PROTEIN: 5-hydroxytryptamine receptor 3B [K04819]
- 106983792: 5-hydroxytryptamine receptor 3E-like [K04819]
- 106983794: 5-hydroxytryptamine receptor 3C [K04819]
- HTR3D (106983795): LOW QUALITY PROTEIN: 5-hydroxytryptamine receptor 3D [K04819]
- 106983797: 5-hydroxytryptamine receptor 3C-like [K04819]
- SLC6A1 (106972379): solute carrier family 6 (neurotransmitter transporter, GABA) member 1 [K05034]
- SLC6A2 (106973283): solute carrier family 6 (neurotransmitter transporter, noradrenalin) member 2 [K05035]
- SLC6A3 (106985115): sodium-dependent dopamine transporter [K05036]
- SLC6A4 (106968707): sodium-dependent serotonin transporter isoform X1 [K05037]
- SLC6A9 (106970172): sodium- and chloride-dependent glycine transporter 1 isoform X1 [K05038]
- SLC6A11 (106972342): solute carrier family 6 (neurotransmitter transporter, GABA) member 11 [K05044]
- SLC6A12 (106965397): solute carrier family 6 (neurotransmitter transporter, betaine/GABA) member 12 [K05045]
- SLC6A13 (106965398): solute carrier family 6 (neurotransmitter transporter, GABA) member 13 [K05046]
- GABRA5 (106967819): gamma-aminobutyric acid receptor subunit alpha-5 [K05175]
- GABRA4 (106975047): gamma-aminobutyric acid receptor subunit alpha-4 [K05175]
- GABRB3 (106967792): gamma-aminobutyric acid receptor subunit beta-3 isoform X1 [K05181]
- GABRB1 (106974975): gamma-aminobutyric acid receptor subunit beta-1 [K05181]
- GABRB2 (106985742): gamma-aminobutyric acid receptor subunit beta-2 isoform X1 [K05181]
- GABRD (106984640): gamma-aminobutyric acid receptor subunit delta [K05184]
- GABRE (106987655): gamma-aminobutyric acid receptor subunit epsilon [K05185]
- GABRG2 (106970381): gamma-aminobutyric acid receptor subunit gamma-2 isoform X1 [K05186]
- GABRP (106973439): gamma-aminobutyric acid receptor subunit pi [K05189]
- GABRR1 (106972547): gamma-aminobutyric acid receptor subunit rho-1 isoform X2 [K05190]
- GABRQ (106971239): gamma-aminobutyric acid receptor subunit theta [K05192]
- GLRA1 (106967687): glycine receptor subunit alpha-1 isoform X1 [K05193]
- GLRA3 (106975798): glycine receptor alpha-3 [K05195]
- GLRB (106986587): glycine receptor subunit beta isoform X1 [K05196]
- GRIA1 (106967642): glutamate receptor 1 isoform X1 [K05197]
- GRIA2 (106986586): glutamate receptor 2 isoform X3 [K05198]
- GRIA3 (106972822): glutamate receptor 3 isoform X1 [K05199]
- GRIA4 (106976499): glutamate receptor 4 isoform X1 [K05200]
- GRIK1 (106979055): glutamate receptor, ionotropic kainate 1 [K05201]
- GRIK2 (106975265): glutamate receptor, ionotropic kainate 2 [K05202]
- GRIK3 (106973189): glutamate receptor, ionotropic kainate 3 [K05203]
- GRIK4 (106974772): glutamate receptor, ionotropic kainate 4 [K05204]
- GRIK5 (106987697): glutamate receptor, ionotropic kainate 5 [K05205]
- GRIN1 (106989187): glutamate receptor ionotropic, NMDA 1 [K05208]
- GRIN2A (106989347): glutamate receptor ionotropic, NMDA 2A [K05209]
- GRIN2B (106965657): glutamate receptor ionotropic, NMDA 2B [K05210]
- GRIN2C (106987730): glutamate receptor ionotropic, NMDA 2C [K05211]
- GRIN2D (106986956): glutamate receptor ionotropic, NMDA 2D [K05212]
- GRIN3A (106972048): glutamate receptor ionotropic, NMDA 3A [K05213]
- GRIN3B (113596369): glutamate receptor ionotropic, NMDA 3B [K05214]
- P2RX1 (106987363): P2X purinoceptor 1 [K05215]
- P2RX2 (106985892): P2X purinoceptor 2 [K05216]
- P2RX3 (106979540): P2X purinoceptor 3 [K05217]
- P2RX4 (106967589): P2X purinoceptor 4 [K05218]
- P2RX5 (106987360): P2X purinoceptor 5 [K05219]
- P2RX6 (106983636): P2X purinoceptor 6 [K05221]
- 128313782: P2X purinoceptor 6 [K05221]
- POMC (106967900): pro-opiomelanocortin [K05228]
- AGRP (106971668): agouti related protein [K05231]
- TAC1 (106969970): tachykinin 1 [K05239]
- TAC3 (106975843): tachykinin 3 [K05240]
- TAC4 (106985180): tachykinin 4 [K05241]
- SLC1A1 (106968167): solute carrier family 1 (neuronal/epithelial high affinity glutamate transporter), member 1 [K05612]
- SLC1A2 (106976935): solute carrier family 1 (glial high affinity glutamate transporter), member 2 [K05613]
- SLC1A3 (106980189): excitatory amino acid transporter 1 [K05614]
- SLC1A6 (106982905): solute carrier family 1 (high affinity glutamate/aspartate transporter), member 6 [K05617]
- DRD5 (106975633): D(1B) dopamine receptor [K05840]
- PLCB2 (106968579): 1-phosphatidylinositol 4,5-bisphosphate phosphodiesterase beta-2 isoform X1 [K05858; EC 3.1.4.11]
- PLCB4 (106976431): 1-phosphatidylinositol 4,5-bisphosphate phosphodiesterase beta-4 isoform X1 [K05858; EC 3.1.4.11]
- PLCB1 (106976432): 1-phosphatidylinositol 4,5-bisphosphate phosphodiesterase beta-1 isoform X1 [K05858; EC 3.1.4.11]
- PLCB3 (106981698): 1-phosphatidylinositol 4,5-bisphosphate phosphodiesterase beta-3 isoform X1 [K05858; EC 3.1.4.11]
- GNB3 (106965344): guanine nucleotide-binding protein G(I)/G(S)/G(T) subunit beta-3 [K07825]
- GNG2 (106981966): guanine nucleotide-binding protein G(I)/G(S)/G(O) subunit gamma-2 [K07826]
- ADCY1 (106968223): adenylate cyclase type 1 [K08041; EC 4.6.1.1]
- ADCY2 (106971248): adenylate cyclase type 2 isoform X1 [K08042; EC 4.6.1.1]
- ADCY3 (106989109): adenylate cyclase type 3 isoform X1 [K08043; EC 4.6.1.1]
- ADCY4 (106987869): adenylate cyclase type 4 isoform X5 [K08044; EC 4.6.1.1]
- ADCY5 (106984082): adenylate cyclase type 5 isoform X1 [K08045; EC 4.6.1.1]
- ADCY6 (106969297): adenylate cyclase type 6 isoform X1 [K08046; EC 4.6.1.1]
- ADCY7 (106985835): adenylate cyclase type 7 isoform X4 [K08047; EC 4.6.1.1]
- ADCY8 (106976879): adenylate cyclase type 8 isoform X1 [K08048; EC 4.6.1.1]
- ADCY9 (106978803): adenylate cyclase type 9 [K08049; EC 4.6.1.1]
- SLC18A1 (106971854): chromaffin granule amine transporter [K08155]
- SLC18A2 (106974109): synaptic vesicular amine transporter [K08155]
- P2RY13 (106975196): P2Y purinoceptor 13 [K08388]
- SLC17A9 (106969898): MFS transporter, ACS family, solute carrier family 17 (sodium-dependent inorganic phosphate cotransporter), member 9 [K12303]
- SLC5A7 (106977295): high affinity choline transporter 1 [K14387]
- SLC18A3 (106989677): vesicular acetylcholine transporter [K14636]
- SLC32A1 (106974481): solute carrier family 32 (vesicular inhibitory amino acid transporter) [K15015]
- PDYN (106985991): proenkephalin-B [K15840]
- PENK (106982523): proenkephalin A [K18832]
- PRKCB (106970449): protein kinase C beta type isoform X1 [K19662; EC 2.7.11.13]
- PRKCG (106980855): protein kinase C gamma type isoform X1 [K19663; EC 2.7.11.13]
